CD14
Organism: Equus caballus

Ligands in cell-cell communication lists:
- FSTL1: listed by ConnectomeDB2025; inferred from the human pair; PMID 22265692
- S100A9: listed by ConnectomeDB2025; inferred from the human pair; PMID 27228163